Glycine biosynthesis in Sphingomonas aerolata

Class: Amino-acid biosynthesis. Proteins placed by automatic annotation (unreviewed entries).

Sub-pathway: glycine from L-serine
Step 1 of 1: glycine hydroxymethyltransferase (EC 2.1.2.1). Genes: glyA (C8J24_1084, A0A2T4YV55)
  (6R)-5,10-methylene-5,6,7,8-tetrahydrofolate + glycine + H2O = (6S)-5,6,7,8-tetrahydrofolate + L-serine [RHEA:15481]
